Organism: Zea mays
Source: MapMan bin assignment (PLAZA 5.0)

Genes assigned to this bin (2):
- LOC103627072 (haloacid dehalogenase-like hydrolase family protein)
- LOC100280165 (uncharacterized LOC100280165)

MapMan bin: RNA processing > organelle machinery > ribonuclease activities > endoribonuclease (YbeY)
Identifier: 16.11.1.9
Parent bin: RNA processing > organelle machinery > ribonuclease activities
